Organism: Glycine max
Source: MapMan bin assignment (PLAZA 5.0)

Genes assigned to this bin (1):
- LOC100797996 (eIF-2-alpha kinase GCN2)

MapMan bin: Protein biosynthesis > translation initiation > Pre-Initiation Complex (PIC) module > eIF2 Met-tRNA binding factor activity > eIF2-alpha kinase (GCN2)
Identifier: 17.4.1.2.5
Parent bin: Protein biosynthesis > translation initiation > Pre-Initiation Complex (PIC) module > eIF2 Met-tRNA binding factor activity
